Mismatch repair - Glycocaulis abyssi
KEGG pathway gaby03430
Organism: Glycocaulis abyssi (Prokaryotes > Bacteria > Alphaproteobacteria > Glycocaulis)
Derived from the reference map by orthology, which does not show that the pathway is active here.
Only part of this genome's gene assignments is listed here.
Class: Genetic Information Processing > Replication and repair

[Genes]
* ligA (AB6B38_00325): DNA ligase (NAD+) [K01972; EC 6.5.1.2]
* dnaE (AB6B38_03540): DNA polymerase III subunit alpha [K02337; EC 2.7.7.7]
* dnaN (AB6B38_00010): DNA polymerase III subunit beta [K02338; EC 2.7.7.7]
* holA (AB6B38_11375): DNA polymerase III subunit delta [K02340; EC 2.7.7.7]
* dnaQ (AB6B38_11290): DNA polymerase III subunit epsilon [K02342; EC 2.7.7.7]
* AB6B38_00560: DNA polymerase III subunit gamma/tau [K02343; EC 2.7.7.7]
* mutS (AB6B38_11520): DNA mismatch repair protein MutS [K03555]
* mutL (AB6B38_01580): DNA mismatch repair protein MutL [K03572]
* xseA (AB6B38_05855): exodeoxyribonuclease VII large subunit [K03601; EC 3.1.11.6]
* AB6B38_09095: ATP-dependent helicase [K03657; EC 5.6.2.4]
* recJ (AB6B38_03370): single-stranded-DNA-specific exonuclease [K07462; EC 3.1.-.-]
